Bacterial secretion system - Nocardiopsis gilva
KEGG pathway ngv03070
Organism: Nocardiopsis gilva (Prokaryotes > Bacteria > Actinomycetota > Nocardiopsis)
Genes are placed on KEGG's reference pathway by orthology. The organism may not use every step.
Class: Environmental Information Processing > Membrane transport

Gram-negative bacteria secrete a wide range of proteins whose functions include biogenesis of organelles, such as pilli and flagella, nutrient acquisition, virulence, and efflux of drugs and other toxins. Six distinct secretion systems have been shown to mediate protein export through the inner and outer membranes of Gram-negative bacteria. These pathways are highly conserved throughout the Gram-negative bacterial species. In Gram-positive bacteria, secreted proteins are commonly translocated across the single membrane by the Sec pathway or the two-arginine (Tat) pathway.

Genes:
  CDO52_06315: protein translocase subunit SecDF [K12257]
  CDO52_25300: preprotein translocase subunit SecE [K03073]
  CDO52_18830: preprotein translocase subunit SecG [K03075]
  CDO52_25120: preprotein translocase subunit SecY [K03076]
  yajC (CDO52_19260): preprotein translocase subunit YajC [K03210]
  CDO52_04180: insertase [K03217]
  CDO52_02070: membrane protein insertase YidC [K03217]
  CDO52_24085: preprotein translocase subunit SecA [K03070; EC 7.4.2.8]
  CDO52_26105: accessory Sec system translocase SecA2 [K03070; EC 7.4.2.8]
  CDO52_09490: accessory Sec system translocase SecA2 [K03070; EC 7.4.2.8]
  CDO52_08840: signal recognition particle-docking protein FtsY [K03110]
  CDO52_08865: signal recognition particle protein [K03106; EC 3.6.5.4]
  CDO52_13755: Sec-independent protein translocase TatA [K03116]
  CDO52_06285: translocase [K03117]
  tatC (CDO52_13760): twin-arginine translocase subunit TatC [K03118]
  CDO52_06895: conjugal transfer protein TraG [K03205; EC 7.4.2.8]
